Organism: Eudyptes filholi. Proteins placed by automatic annotation (unreviewed entries).

Sub-pathway: AMP from adenosine
Step 1 of 1: adenosine kinase (EC 2.7.1.20). Genes: ADK (FQV13_0000599, A0A8K0BTJ2)
  adenosine + ATP = AMP + ADP + H(+) [RHEA:20824]

Pathway: AMP biosynthesis via salvage pathway (purine metabolism) in Eudyptes filholi.
